Protein modification > phosphorylation > TKL protein kinase superfamily > protein kinase (DUF26)
Medicago truncatula, MapMan bin assignment (PLAZA 5.0)

Identifier: 18.4.1.17
Parent bin: Protein modification > phosphorylation > TKL protein kinase superfamily

Genes assigned to this bin (55):
- Medtr0007s0020
- Medtr0074s0060
- Medtr0341s0020
- Medtr1g021610
- Medtr1g021630
- Medtr1g021632
- Medtr1g021635
- Medtr1g021642
- Medtr1g104890
- Medtr1g105585
- Medtr1g105595
- Medtr1g105600
- Medtr1g105615
- Medtr1g105640
- Medtr1g105650
- Medtr1g105655
- Medtr1g105700
- Medtr1g105710
- Medtr1g105725
- Medtr1g105750
- Medtr1g105755
- Medtr1g105800
- Medtr1g105820
- Medtr3g011910
- Medtr3g011930
- Medtr3g064080
- Medtr3g064090
- Medtr3g064110
- Medtr3g079850
- Medtr3g415610
- Medtr4g105540
- Medtr5g005450
- Medtr5g005480
- Medtr5g005520
- Medtr5g005530
- Medtr5g033690
- Medtr5g065130
- Medtr5g068190
- Medtr5g068250
- Medtr5g068260
- Medtr6g053000
- Medtr6g055960
- Medtr6g057750
- Medtr6g057770
- Medtr6g463710
- Medtr6g463830
- Medtr7g033135
- Medtr8g028065
- Medtr8g041650
- Medtr8g041660
- Medtr8g041690
- Medtr8g041710
- Medtr8g041880
- Medtr8g041890
- Medtr8g041910
